Pathway: Sulfur relay system - Chryseotalea sp. WA131a
KEGG pathway chrw04122
Organism: Chryseotalea sp. WA131a (Prokaryotes > Bacteria > Bacteroidota > Chryseotalea)
Projected from a reference pathway through KEGG orthologs, so not all of it need apply to this organism.
Only part of this genome's gene assignments is listed here.
Class: Genetic Information Processing > Folding, sorting and degradation

Ubiquitin and ubiquitin-like proteins (Ubls) are signalling messengers that control many cellular functions, such as cell proliferation, apoptosis, and DNA repair. It is suggested that Ub-protein modification evolved from prokaryotic sulfurtransfer systems. Molybdenum cofactor (Moco) and thiamin are sulfur-containing cofactors whose biosynthesis includes a key sulfur transfer step that uses unique sulfur carrier proteins, MoaD and ThiS. Ubiquitin, MoaD, and ThiS are all structurally related proteins whose C-termini are activated through adenylation by homologous E1-like enzymes. s2T biosynthesis may share similar chemistry with Moco and thiamin synthesis. In Saccharomyces cerevisiae, Urm1 and Uba4 function as part of a ubl protein conjugation system, though they have sequence homology to bacterial sulfur-transfer enzymes and the ability to function in sulfur transfer.

## Genes
mnmA (KA713_21100): tRNA-uridine 2-sulfurtransferase [K00566; EC 2.8.1.13]
moaC (KA713_06855): cyclic pyranopterin monophosphate synthase [K03637; EC 4.6.1.17]
moaA (KA713_07650): GTP 3',8-cyclase [K03639; EC 4.1.99.22]
mog (KA713_19155): molybdopterin adenylyltransferase [K03831; EC 2.7.7.75]
moeB (KA713_19500): sulfur-carrier protein adenylyltransferase/sulfurtransferase [K21147; EC 2.7.7.80, 2.7.7.-, 2.8.1.11, 2.8.1.-]
